Organism: Eutypa lata UCREL1. Proteins placed by automatic annotation (unreviewed entries).

Sub-pathway: L-ornithine and urea from L-arginine
Step 1 of 1: arginase (EC 3.5.3.1). Genes: UCREL1_4814 (M7TE45)
  L-arginine + H2O = urea + L-ornithine [RHEA:20569]

Pathway: urea cycle (nitrogen metabolism) in Eutypa lata UCREL1.
